# Terpenoid backbone biosynthesis - Rickettsia typhi B9991CWPP
KEGG pathway rtb00900
Organism: Rickettsia typhi B9991CWPP (Prokaryotes > Bacteria > Alphaproteobacteria > Rickettsia)
Genes are placed on KEGG's reference pathway by orthology. The organism may not use every step.
Class: Metabolism > Metabolism of terpenoids and polyketides

Reactions:
  Acetyl-CoA <=> Acetoacetyl-CoA. 2 Acetyl-CoA <=> CoA + Acetoacetyl-CoA (R00238, EC 2.3.1.9). Catalysed by acetyl-CoA C-acetyltransferase: RTB9991CWPP_03470.
  trans-Anhydromevalonate 5-phosphate => Isopentenyl phosphate. trans-Anhydromevalonate 5-phosphate <=> Isopentenyl phosphate + CO2 (R12895, EC 4.1.1.126). Catalysed by flavin prenyltransferase: RTB9991CWPP_02565.
  Isopentenyl diphosphate <=> Dimethylallyl diphosphate (R01123, EC 5.3.3.2). Catalysed by isopentenyl-diphosphate Delta-isomerase: RTB9991CWPP_02170.
  trans,trans-Farnesyl diphosphate => di-trans,poly-cis-Undecaprenyl diphosphate. trans,trans-Farnesyl diphosphate + 8 Isopentenyl diphosphate <=> di-trans,poly-cis-Undecaprenyl diphosphate + 8 Diphosphate (R06447, EC 2.5.1.31). Catalysed by undecaprenyl diphosphate synthase: RTB9991CWPP_02035.
  trans,trans-Farnesyl diphosphate => all-trans-Octaprenyl diphosphate. trans,trans-Farnesyl diphosphate + 5 Isopentenyl diphosphate <=> all-trans-Octaprenyl diphosphate + 5 Diphosphate (R09248, EC 2.5.1.90). Catalysed by octaprenyl-diphosphate synthase: RTB9991CWPP_02295.
